Pathway: Monobactam biosynthesis - Naumovozyma dairenensis
KEGG pathway ndi00261
Organism: Naumovozyma dairenensis (Eukaryotes > Fungi > Ascomycetes > Saccharomycetes)
Genes are placed on KEGG's reference pathway by orthology. The organism may not use every step.
Class: Metabolism > Biosynthesis of other secondary metabolites

Reactions
L-Aspartate => 4-Phospho-L-aspartate. ATP + L-Aspartate <=> ADP + 4-Phospho-L-aspartate (R00480, EC 2.7.2.4). Catalysed by aspartate kinase: NDAI0E04700 (NDAI_0E04700).
Sulfate => Adenylyl sulfate. ATP + Sulfate <=> Diphosphate + Adenylyl sulfate (R00529, EC 2.7.7.4). Catalysed by sulfate adenylyltransferase: NDAI0C03020 (NDAI_0C03020).

Other genes on the map
NDAI0J00890 (NDAI_0J00890): hypothetical protein [K00133; EC 1.2.1.11]
